Ubiquinone biosynthesis in Kryptolebias marmoratus

Class: Cofactor biosynthesis. Proteins placed by automatic annotation (unreviewed entries).

Member: 2-methoxy-6-polyprenyl-1,4-benzoquinol methylase (EC 2.1.1.201). Genes: COQ5 (A0A3Q2ZIT4)
  a 2-methoxy-6-(all-trans-polyprenyl)benzene-1,4-diol + S-adenosyl-L-methionine = a 5-methoxy-2-methyl-3-(all-trans-polyprenyl)benzene-1,4-diol + S-adenosyl-L-homocysteine + H(+) [RHEA:28286]
Member: 3-demethylubiquinol 3-O-methyltransferase (EC 2.1.1.64); polyprenyldihydroxybenzoate methyltransferase (EC 2.1.1.114). Genes: COQ3 (A0A3Q2ZYY2)
  a 3-demethylubiquinol + S-adenosyl-L-methionine = a ubiquinol + S-adenosyl-L-homocysteine + H(+) [RHEA:44380]
  a 3-demethylubiquinone + S-adenosyl-L-methionine = a ubiquinone + S-adenosyl-L-homocysteine [RHEA:81215]
  a 3,4-dihydroxy-5-(all-trans-polyprenyl)benzoate + S-adenosyl-L-methionine = a 4-hydroxy-3-methoxy-5-(all-trans-polyprenyl)benzoate + S-adenosyl-L-homocysteine + H(+) [RHEA:44452]
Member: 4-hydroxybenzoate polyprenyltransferase (EC 2.5.1.39). Genes: COQ2 (A0A3Q3A0S8)
  an all-trans-polyprenyl diphosphate + 4-hydroxybenzoate = a 4-hydroxy-3-(all-trans-polyprenyl)benzoate + diphosphate [RHEA:44504]
  all-trans-decaprenyl diphosphate + 4-hydroxybenzoate = 4-hydroxy-3-(all-trans-decaprenyl)benzoate + diphosphate [RHEA:44564]
  all-trans-nonaprenyl diphosphate + 4-hydroxybenzoate = 4-hydroxy-3-(all-trans-nonaprenyl)benzoate + diphosphate [RHEA:17709]
Member: 4-hydroxybenzoate polyprenyltransferase (EC 2.5.1.39). Genes: ENSKMAG00000004601.1 (A0A3Q2ZQD1)
  all-trans-decaprenyl diphosphate + 4-hydroxybenzoate = 4-hydroxy-3-(all-trans-decaprenyl)benzoate + diphosphate [RHEA:44564]
  menadiol + (2E,6E,10E)-geranylgeranyl diphosphate = menaquinol-4 + diphosphate [RHEA:74083]
Member: 3-demethoxyubiquinol 3-hydroxylase (EC 1.14.99.60). Genes: COQ7 (A0A3Q3BHX3)
  a 5-methoxy-2-methyl-3-(all-trans-polyprenyl)benzene-1,4-diol + AH2 + O2 = a 3-demethylubiquinol + A + H2O [RHEA:50908]
Member: 4-hydroxy-3-methoxy-5-polyprenylbenzoate decarboxylase (EC 4.1.1.130). Genes: COQ4 (A0A3Q3B0E5)
  a 4-hydroxy-3-methoxy-5-(all-trans-polyprenyl)benzoate + H(+) = a 2-methoxy-6-(all-trans-polyprenyl)phenol + CO2 [RHEA:81179]
Member: 4-hydroxy-3-polyprenylbenzoate 5-hydroxylase (EC 1.14.15.45); 2-methoxy-6-polyprenylphenol 4-hydroxylase (EC 1.14.15.46). Genes: COQ6 (A0A3Q3ESC1)
  a 4-hydroxy-3-(all-trans-polyprenyl)benzoate + 2 reduced [2Fe-2S]-[ferredoxin] + O2 + 2 H(+) = a 3,4-dihydroxy-5-(all-trans-polyprenyl)benzoate + 2 oxidized [2Fe-2S]-[ferredoxin] + H2O [RHEA:81195]
  a 2-methoxy-6-(all-trans-polyprenyl)phenol + 2 reduced [2Fe-2S]-[ferredoxin] + O2 + 2 H(+) = a 2-methoxy-6-(all-trans-polyprenyl)benzene-1,4-diol + 2 oxidized [2Fe-2S]-[ferredoxin] + H2O [RHEA:81183]
Other members. Genes: COQ8A (A0A3Q3B691), ENSKMAG00000016180.1 (A0A3Q3GD60)
